5-phospho-alpha-D-ribose 1-diphosphate biosynthesis in Bison bison bison

Class: Metabolic intermediate biosynthesis. Proteins placed by automatic annotation (unreviewed entries).

Other members. Genes: LOC104982056 (A0A6P3GT97), PRPS1L1 (A0A6P3GW33)
